A KEGG organism pathway
Organism: Aquihabitans sp. G128 (Prokaryotes > Bacteria > Actinomycetota > Aquihabitans)
The steps and any description are KEGG's general ones. This genome's genes are matched to them by orthology.

Genes
- KSP35_18180: DNA-directed RNA polymerase subunit beta [K03043; EC 2.7.7.6]
- KSP35_18185: DNA-directed RNA polymerase subunit beta' [K03046; EC 2.7.7.6]
- KSP35_18660: DNA-directed RNA polymerase subunit alpha [K03040; EC 2.7.7.6]
- rpoZ (KSP35_03390): DNA-directed RNA polymerase subunit omega [K03060; EC 2.7.7.6]

The pathway described above: RNA polymerase - Aquihabitans sp. G128
KEGG pathway aqz03020
Class: Genetic Information Processing > Transcription
